Protoheme biosynthesis in Wenyingzhuangia fucanilytica

Class: Porphyrin-containing compound metabolism. Proteins placed by automatic annotation (unreviewed entries).

Sub-pathway: protoheme from protoporphyrin-IX
Step 1 of 1: protoporphyrin ferrochelatase (EC 4.98.1.1); coproporphyrin ferrochelatase (EC 4.99.1.9). Genes: hemH (AXE80_07910, A0A1B1Y5Z9)
  heme b + 2 H(+) = protoporphyrin IX + Fe(2+) [RHEA:22584]
  Fe-coproporphyrin III + 2 H(+) = coproporphyrin III + Fe(2+) [RHEA:49572]
